223184.29 (emmamglass/ProbioticsAndWomensHealth): Riboflavin metabolism
Organism: Kocuria marina
8 reactions and 9 genes.
The model file names no subsystems; reactions are grouped by the subsystem or pathway that their identifiers have in BiGG, VMH, KEGG or MetaCyc, so a group may be only a fragment of its pathway.
Identifiers like kod:HBK84_06175 are KEGG genes, often of other species, which seem to stand in for this genome's matching genes.

reaction | equation | compartment | EC | gene rule | PMID
rxn32287_c: GTP 7,8-8,9-dihydrolase (diphosphate-forming) | 3 H2O + GTP → Formate + 2,5-Diamino-6-(5'-phosphoribosylamino)-4-pyrimidineone + PPi + 3 H+ | cytosol | 3.5.4.25 | kod:HBK84_06175 | -
rxn32932_c: 2,5-Diamino-6-hydroxy-4-(5-phosphoribosylamino)-pyrimidine 2-aminohydrolase | H2O + H+ + 2,5-Diamino-6-(5'-phosphoribosylamino)-4-pyrimidineone → 5-Amino-6--5-phosphoribosylaminouracil + NH3 | cytosol | 3.5.4.26 | kod:HBK84_06165 or sbd:ATN00_02665 | -
rxn33143_c: 5-Amino-6-(5-Phosphoribitylamino)Uracil:Nadp+ 1'-Oxidoreductase | 5-Amino-6--5-phosphoribitylaminouracil + NADP ⇌ NADPH + H+ + 5-Amino-6--5-phosphoribosylaminouracil | cytosol | 1.1.1.193 | kod:HBK84_06165 or sbd:ATN00_02665 | -
rxn32424_c: ATP:riboflavin 5'-phosphotransferase | Riboflavin + ATP ⇌ ADP + FMN | cytosol | 2.7.1.26 | kii:KocCE7_08675 or sbr:SY1_23010 | -
rxn33129_c: ATP:FMN adenylyltransferase | ATP + FMN → PPi + FAD | cytosol | 2.7.7.2 | kii:KocCE7_08675 or sbr:SY1_23010 | -
rxn31834_c: 5-amino-6-(5-phosphoribitylamino)uracil phosphatase | H2O + 5-Amino-6--5-phosphoribitylaminouracil → Phosphate + 4--1-D-Ribitylamino-5-aminouracil | cytosol | 3.1.3.-, 3.1.3.104 | bjs:MY9_1214 or cart:PA27867_0193 | -
rxn32021_c: 5-amino-6-(D-ribitylamino)uracil butanedionetransferase | 4--1-D-Ribitylamino-5-aminouracil + 3-4-dihydroxy-2-butanone4-phosphate → Phosphate + 6-7-Dimethyl-8--1-D-ribityllumazine + 2 H2O + H+ | cytosol | 2.5.1.78 | kii:KocCE7_06010 | -
rxn32814_c: 3,4-Dihydroxy-2-butanone 4-phosphate synthase | D-Ribulose5-phosphate → Formate + H+ + 3-4-dihydroxy-2-butanone4-phosphate | cytosol | 4.1.99.12 | kod:HBK84_06170 | -

Genes: kod:HBK84_06175, kii:KocCE7_06010, kii:KocCE7_08675, sbr:SY1_23010, kod:HBK84_06165, sbd:ATN00_02665, bjs:MY9_1214, cart:PA27867_0193, kod:HBK84_06170